Pathway: Virion - Hepatitis viruses - Rhopilema esculentum
KEGG pathway res03272
Organism: Rhopilema esculentum (Eukaryotes > Animals > other Eumetazoa > Cnidarians)
Genes are placed on KEGG's reference pathway by orthology. The organism may not use every step.
Only part of this genome's gene assignments is listed here.
Class: Genetic Information Processing > Information processing in viruses

Genes:
135681706: dipeptidyl peptidase 4-like isoform X1 [K01278; EC 3.4.14.5]
135688483: basement membrane-specific heparan sulfate proteoglycan core protein [K06255]
135684114: tumor susceptibility gene 101 protein-like [K12183]
135684276: tumor susceptibility gene 101 protein-like [K12183]
135690769: charged multivesicular body protein 4b-like [K12194]
135690778: vacuolar protein sorting-associated protein 4B-like [K12196]
135690802: vacuolar protein sorting-associated protein 4A-like [K12196]
135685827: charged multivesicular body protein 1b-like [K12197]
135690516: charged multivesicular body protein 1a-like [K12197]
135681972: programmed cell death 6-interacting protein-like [K12200]
135696295: charged multivesicular body protein 7-like [K15053]
135681126: vacuolar protein sorting-associated protein IST1 [K19476]
